Cell wall organisation > hemicellulose > xylan > biosynthesis > xylosyltransferase activities > xylosyltransferase (IRX14)
Schrenkiella parvula, MapMan bin assignment (PLAZA 5.0)

Identifier: 21.2.2.1.3.3
Parent bin: Cell wall organisation > hemicellulose > xylan > biosynthesis > xylosyltransferase activities

Genes assigned to this bin (2):
- Sp2g29440
- Sp7g34880
